N(7)-methylguanine-tRNA biosynthesis in Scardovia inopinata F0304

Class: tRNA modification. Proteins placed by automatic annotation (unreviewed entries).

Member: tRNA (guanine(46)-N(7))-methyltransferase (EC 2.1.1.33). Genes: trmB (HMPREF9020_00504, W5IJ18)
  guanosine(46) in tRNA + S-adenosyl-L-methionine = N(7)-methylguanosine(46) in tRNA + S-adenosyl-L-homocysteine [RHEA:42708]
